Transport, Inner Membrane in Salinivibrio costicola subsp costicola ATCC 33508 LMG 11651
Subsystem of EMBL GEMs Salinivibrio costicola subsp costicola ATCC 33508 LMG 11651, a genome-scale metabolic model of Salinivibrio costicola subsp costicola ATCC 33508 LMG 11651. It holds 115 reactions and 43 genes.
The model file names no subsystems; reactions are grouped by the subsystem or pathway that their identifiers have in BiGG, VMH, KEGG or MetaCyc, so a group may be only a fragment of its pathway.

- (S)-Propane-1,2-diol [periplasm] <=> (S)-Propane-1,2-diol [cytosol]. (S)-Propane-1,2-diol facilitated transport (periplasm), encoded by WP_025744339.1.
- 2-Acyl-sn-glycero-3-phosphoethanolamine (n-C12:0) [periplasm] => 2-Acyl-sn-glycero-3-phosphoethanolamine (n-C12:0) [cytosol]. 2-Acyl-sn-glycero-3-phosphoethanolamine (n-C12:0) transporter via facilitated diffusion (periplasm), no gene assigned.
- 2-Acyl-sn-glycero-3-phosphoethanolamine (n-C14:0) [periplasm] => 2-Acyl-sn-glycero-3-phosphoethanolamine (n-C14:0) [cytosol]. 2-Acyl-sn-glycero-3-phosphoethanolamine (n-C14:0) transporter via facilitated diffusion (periplasm), no gene assigned.
- 2-Acyl-sn-glycero-3-phosphoethanolamine (n-C14:1) [periplasm] => 2-Acyl-sn-glycero-3-phosphoethanolamine (n-C14:1) [cytosol]. 2-Acyl-sn-glycero-3-phosphoethanolamine (n-C14:1) transporter via facilitated diffusion (periplasm), no gene assigned.
- 2-Acyl-sn-glycero-3-phosphoethanolamine (n-C16:0) [periplasm] => 2-Acyl-sn-glycero-3-phosphoethanolamine (n-C16:0) [cytosol]. 2-Acyl-sn-glycero-3-phosphoethanolamine (n-C16:0) transporter via facilitated diffusion (periplasm), no gene assigned.
- 2-Acyl-sn-glycero-3-phosphoethanolamine (n-C16:1) [periplasm] => 2-Acyl-sn-glycero-3-phosphoethanolamine (n-C16:1) [cytosol]. 2-Acyl-sn-glycero-3-phosphoethanolamine (n-C16:1) transporter via facilitated diffusion (periplasm), no gene assigned.
- 2-Acyl-sn-glycero-3-phosphoethanolamine (n-C18:0) [periplasm] => 2-Acyl-sn-glycero-3-phosphoethanolamine (n-C18:0) [cytosol]. 2-Acyl-sn-glycero-3-phosphoethanolamine (n-C18:0) transporter via facilitated diffusion (periplasm), no gene assigned.
- 2-Acyl-sn-glycero-3-phosphoethanolamine (n-C18:1) [periplasm] => 2-Acyl-sn-glycero-3-phosphoethanolamine (n-C18:1) [cytosol]. 2-Acyl-sn-glycero-3-phosphoethanolamine (n-C18:1) transporter via facilitated diffusion (periplasm), no gene assigned.
- H+ [periplasm] + 4-Hydroxyphenylacetate [periplasm] => H+ [cytosol] + 4-Hydroxyphenylacetate [cytosol]. 4 hydroxyphenylacetate transport in via proton symport periplasm, encoded by WP_025744397.1.
- Phosphoenolpyruvate [cytosol] + N-Acetyl-D-glucosamine [periplasm] => N-Acetyl-D-glucosamine 6-phosphate [cytosol] + Pyruvate [cytosol]. N-Acetyl-D-glucosamine transport via PEP:Pyr PTS  (periplasm), encoded by WP_025673281.1 and WP_025744305.1.
- H+ [periplasm] + Pyruvate [periplasm] <=> H+ [cytosol] + Pyruvate [cytosol]. Pyruvate reversible transport via proton symport (periplasm), no gene assigned.
- Acetate [periplasm] + Sodium [periplasm] <=> Acetate [cytosol] + Sodium [cytosol]. Na+/Acetate symport (periplasm), no gene assigned.
- Adenine [periplasm] + H+ [periplasm] <=> Adenine [cytosol] + H+ [cytosol]. Adenine transport via proton symport (reversible) (periplasm), encoded by WP_021024131.1.
- Adenosine [periplasm] + H+ [periplasm] <=> Adenosine [cytosol] + H+ [cytosol]. Adenosine transport in via proton symport (periplasm), no gene assigned.
- ATP [cytosol] + H2O [cytosol] + D-Alanyl-D-alanine [periplasm] => ADP [cytosol] + D-Alanyl-D-alanine [cytosol] + H+ [cytosol] + Phosphate [cytosol]. D-alanyl-D-alanine (DalaDala) transport via ABC system (periplasm), encoded by WP_021022168.1 and WP_021022169.1 and WP_021022382.1 and WP_021022386.1 and WP_051503264.1.
- L-Alanine [periplasm] + Sodium [periplasm] => L-Alanine [cytosol] + Sodium [cytosol]. L-alanine transport in via sodium symport (periplasm), encoded by WP_033379121.1.
- ATP [cytosol] + H2O [cytosol] + Aerobactin [periplasm] => ADP [cytosol] + Aerobactin [cytosol] + H+ [cytosol] + Phosphate [cytosol]. Aerobactin transport via ABC system (periplasm), no gene assigned.
- L-Aspartate [periplasm] + 3 H+ [periplasm] => L-Aspartate [cytosol] + 3 H+ [cytosol]. L-asparate transport via proton symport (3 H) (periplasm), encoded by WP_021023951.1 or WP_021024092.1.
- Butyrate (n-C4:0) [periplasm] + H+ [periplasm] <=> Butyrate (n-C4:0) [cytosol] + H+ [cytosol]. Butyrate transport via proton symport, reversible (periplasm), no gene assigned.
- ATP [cytosol] + H2O [cytosol] + Cys-Gly [periplasm] => ADP [cytosol] + Cys-Gly [cytosol] + H+ [cytosol] + Phosphate [cytosol]. L-Cysteinylglycine (Cys-Gly) transport via ABC system (periplasm), encoded by WP_021022168.1 and WP_021022169.1 and WP_021022382.1 and WP_021022386.1 and WP_051503264.1.
- Phosphoenolpyruvate [cytosol] + N,N'-diacetylchitobiose [periplasm] => Diacetylchitobiose-6-phosphate [cytosol] + Pyruvate [cytosol]. Chitobiose transport via PEP:Pyr PTS (periplasm), encoded by WP_025744476.1.
- CO2 [periplasm] <=> CO2 [cytosol]. CO2 transporter via diffusion (periplasm), spontaneous (no gene).
- D-Alanine [periplasm] + H+ [periplasm] => D-Alanine [cytosol] + H+ [cytosol]. D-alanine transport in via proton symport (periplasm), no gene assigned.
- H+ [periplasm] + D-Serine [periplasm] => H+ [cytosol] + D-Serine [cytosol]. D-serine transport in via proton symport (periplasm), no gene assigned.
- Ethanol [periplasm] <=> Ethanol [cytosol]. Ethanol reversible transport via diffusion (periplasm), spontaneous (no gene).
- 2 Phosphate [cytosol] + D-Fructose 6-phosphate [periplasm] => D-Fructose 6-phosphate [cytosol] + 2 Phosphate [periplasm]. Fructose-6-phosphate transport via phosphate antiport (periplasm), encoded by WP_021023880.1.
- GTP [cytosol] + H2O [cytosol] + Fe2+ [periplasm] => Fe2+ [cytosol] + GDP [cytosol] + H+ [cytosol] + Phosphate [cytosol]. Iron (II) transport via ABC system (GTP) (periplasm), encoded by WP_025744486.1.
- GTP [cytosol] + H2O [cytosol] + Fe3+ [periplasm] => Fe3+ [cytosol] + GDP [cytosol] + H+ [cytosol] + Phosphate [cytosol]. Iron (III) transport via ABC system (GTP) (periplasm), encoded by WP_025744486.1.
- Enterochelin [cytosol] + H+ [periplasm] => H+ [cytosol] + Enterochelin [periplasm]. Enterochelin transport (secretion), no gene assigned.
- Fumarate [periplasm] + 3 H+ [periplasm] => Fumarate [cytosol] + 3 H+ [cytosol]. Fumarate transport via proton symport (3 H) (periplasm), encoded by WP_021023951.1 or WP_021023954.1 or WP_021024092.1.
- Succinate [cytosol] + Fumarate [periplasm] <=> Fumarate [cytosol] + Succinate [periplasm]. Succinate:fumarate antiporter (periplasm), encoded by WP_021023951.1 or WP_021023954.1 or WP_021024092.1.
- 3 H+ [periplasm] + Succinate [periplasm] => 3 H+ [cytosol] + Succinate [cytosol]. Succintate transport via proton symport (3 H) (periplasm), encoded by WP_021023951.1 or WP_021024092.1.
- Succinate [cytosol] + H+ [periplasm] => H+ [cytosol] + Succinate [periplasm]. Succinate transport out via proton antiport (periplasm), no gene assigned.
- 2 Phosphate [cytosol] + D-Glucose 6-phosphate [periplasm] => D-Glucose 6-phosphate [cytosol] + 2 Phosphate [periplasm]. Glucose-6-phosphate transport via phosphate antiport (periplasm), encoded by WP_021023880.1.
- 2 Phosphate [cytosol] + D-Glucosamine 6-phosphate [periplasm] => D-Glucosamine 6-phosphate [cytosol] + 2 Phosphate [periplasm]. D-Glucosamine 6-phosphate transport via phosphate antiport (periplasm), encoded by WP_021023880.1.
- D-Gluconate [periplasm] + H+ [periplasm] <=> D-Gluconate [cytosol] + H+ [cytosol]. D-gluconate transport via proton symport, reversible (periplasm), encoded by WP_021022984.1.
- Phosphoenolpyruvate [cytosol] + D-Glucose [periplasm] => D-Glucose 6-phosphate [cytosol] + Pyruvate [cytosol]. D-glucose transport via PEP:Pyr PTS (periplasm), encoded by WP_025673281.1 and WP_025744475.1.
- D-Glucuronate [periplasm] + H+ [periplasm] <=> D-Glucuronate [cytosol] + H+ [cytosol]. D-glucuronate transport via proton symport, reversible (periplasm), no gene assigned.
- D-Glyceraldehyde [periplasm] <=> D-Glyceraldehyde [cytosol]. Glyceraldehyde facilitated diffusion (periplasm), encoded by WP_025744339.1.
- Phosphate [cytosol] + Glycerol 3-phosphate [periplasm] => Glycerol 3-phosphate [cytosol] + Phosphate [periplasm]. Glycerol-3-phosphate : phosphate antiporter (periplasm), encoded by WP_021022241.1.
- Glycerol [cytosol] <=> Glycerol [periplasm]. Glycerol transport via channel (periplasm), encoded by WP_025744339.1 (can also be spontaneous).
- Glycine [periplasm] + Sodium [periplasm] => Glycine [cytosol] + Sodium [cytosol]. Glycine transport in via sodium symport (periplasm), encoded by WP_033379121.1.
- Guanosine [periplasm] + H+ [periplasm] => Guanosine [cytosol] + H+ [cytosol]. Guanosine transport in via proton symport (periplasm), no gene assigned.
- Guanine [periplasm] <=> Guanine [cytosol]. Guanine transport via diffusion (periplasm), no gene assigned.
- Sodium [periplasm] + Bicarbonate [periplasm] => Bicarbonate [cytosol] + Sodium [cytosol]. Bicarbonate transport (Na/HCO3 cotransport periplasme), encoded by WP_021024188.1.
- H2O [periplasm] <=> H2O [cytosol]. H2O transport via diffusion (periplasm), spontaneous (no gene).
- H2 [periplasm] <=> H2 [cytosol]. Hydrogen transport diffusion (periplasm), spontaneous (no gene).
- H+ [periplasm] + L-Isoleucine [periplasm] <=> H+ [cytosol] + L-Isoleucine [cytosol]. L-isoleucine reversible transport via proton symport (periplasm), no gene assigned.
- ATP [cytosol] + H2O [cytosol] + KDO(2)-lipid IV(A) [cytosol] => ADP [cytosol] + H+ [cytosol] + Phosphate [cytosol] + KDO(2)-lipid IV(A) [periplasm]. KDO(2)-lipid IV A transport via ABC system (periplasm), encoded by WP_021022812.1 or WP_021023232.1.
- L-Lysine [cytosol] + H+ [periplasm] => H+ [cytosol] + L-Lysine [periplasm]. L-lysine transport out via proton antiport (cytoplasm to periplasm), encoded by WP_051109689.1.
- 3 H+ [periplasm] + L-Malate [periplasm] => 3 H+ [cytosol] + L-Malate [cytosol]. Malate transport via proton symport (3 H) (periplasm), encoded by WP_021023951.1 or WP_021024092.1.
- ATP [cytosol] + H2O [cytosol] + Maltohexaose [periplasm] => ADP [cytosol] + H+ [cytosol] + Maltohexaose [cytosol] + Phosphate [cytosol]. Maltohexaose transport via ABC system (periplasm), no gene assigned.
- Phosphoenolpyruvate [cytosol] + Maltose [periplasm] => Maltose 6'-phosphate [cytosol] + Pyruvate [cytosol]. Maltose transport via PEP:Pyr PTS (periplasm), encoded by WP_025673281.1 and WP_025744475.1.
- 2 Phosphate [cytosol] + D-Mannose 6-phosphate [periplasm] => D-Mannose 6-phosphate [cytosol] + 2 Phosphate [periplasm]. Mannose-6-phosphate transport via phosphate antiport (periplasm), encoded by WP_021023880.1.
- Melibiose [cytosol] + H+ [periplasm] => H+ [cytosol] + Melibiose [periplasm]. Melibiose transport in via antiport (periplasm), no gene assigned.
- Methanol [periplasm] <=> Methanol [cytosol]. Methanol reversible transport via diffusion (periplasm), spontaneous (no gene).
- ATP [cytosol] + H2O [cytosol] + Methanesulfonate [periplasm] => ADP [cytosol] + H+ [cytosol] + Methanesulfonate [cytosol] + Phosphate [cytosol]. Methanesulfonate transport via ABC system (periplasm), no gene assigned.
- ATP [cytosol] + H2O [cytosol] + 1,2-didodecanoyl-sn-glycerol 3-phosphate [cytosol] => ADP [cytosol] + H+ [cytosol] + Phosphate [cytosol] + 1,2-didodecanoyl-sn-glycerol 3-phosphate [periplasm]. Phosphatidate transport via ABC system (n-C12:0, periplasm), encoded by WP_021022812.1 or WP_021023232.1.
- ATP [cytosol] + H2O [cytosol] + 1,2-ditetradecanoyl-sn-glycerol 3-phosphate [cytosol] => ADP [cytosol] + H+ [cytosol] + Phosphate [cytosol] + 1,2-ditetradecanoyl-sn-glycerol 3-phosphate [periplasm]. Phosphatidate transport via ABC system (n-C14:0, periplasm), encoded by WP_021022812.1 or WP_021023232.1.
- ATP [cytosol] + H2O [cytosol] + 1,2-ditetradec-7-enoyl-sn-glycerol 3-phosphate [cytosol] => ADP [cytosol] + H+ [cytosol] + Phosphate [cytosol] + 1,2-ditetradec-7-enoyl-sn-glycerol 3-phosphate [periplasm]. Phosphatidate transport via ABC system (n-C14:1, periplasm), encoded by WP_021022812.1 or WP_021023232.1.
- ATP [cytosol] + H2O [cytosol] + 1,2-dihexadecanoyl-sn-glycerol 3-phosphate [cytosol] => ADP [cytosol] + H+ [cytosol] + Phosphate [cytosol] + 1,2-dihexadecanoyl-sn-glycerol 3-phosphate [periplasm]. Phosphatidate transport via ABC system (n-C16:0, periplasm), encoded by WP_021022812.1 or WP_021023232.1.
- ATP [cytosol] + H2O [cytosol] + 1,2-dihexadec-9-enoyl-sn-glycerol 3-phosphate [cytosol] => ADP [cytosol] + H+ [cytosol] + Phosphate [cytosol] + 1,2-dihexadec-9-enoyl-sn-glycerol 3-phosphate [periplasm]. Phosphatidate transport via ABC system (n-C16:1, periplasm), encoded by WP_021022812.1 or WP_021023232.1.
- ATP [cytosol] + H2O [cytosol] + 1,2-dioctadecanoyl-sn-glycerol 3-phosphate [cytosol] => ADP [cytosol] + H+ [cytosol] + Phosphate [cytosol] + 1,2-dioctadecanoyl-sn-glycerol 3-phosphate [periplasm]. Phosphatidate transport via ABC system (n-C18:0, periplasm), encoded by WP_021022812.1 or WP_021023232.1.
- ATP [cytosol] + H2O [cytosol] + 1,2-dioctadec-11-enoyl-sn-glycerol 3-phosphate [cytosol] => ADP [cytosol] + H+ [cytosol] + Phosphate [cytosol] + 1,2-dioctadec-11-enoyl-sn-glycerol 3-phosphate [periplasm]. Phosphatidate transport via ABC system (n-C18:1, periplasm), encoded by WP_021022812.1 or WP_021023232.1.
- ATP [cytosol] + H2O [cytosol] + Phosphatidylethanolamine (didodecanoyl, n-C12:0) [cytosol] => ADP [cytosol] + H+ [cytosol] + Phosphate [cytosol] + Phosphatidylethanolamine (didodecanoyl, n-C12:0) [periplasm]. Phosphatidylethanolamine transport via ABC system (n-C12:0, periplasm), encoded by WP_021022812.1 or WP_021023232.1 or WP_037367506.1.
- ATP [cytosol] + H2O [cytosol] + Phosphatidylethanolamine (ditetradecanoyl, n-C14:0) [cytosol] => ADP [cytosol] + H+ [cytosol] + Phosphate [cytosol] + Phosphatidylethanolamine (ditetradecanoyl, n-C14:0) [periplasm]. Phosphatidylethanolamine transport via ABC system (n-C14:0, periplasm), encoded by WP_021022812.1 or WP_021023232.1.
- ATP [cytosol] + H2O [cytosol] + Phosphatidylethanolamine (ditetradec-7-enoyl, n-C14:1) [cytosol] => ADP [cytosol] + H+ [cytosol] + Phosphate [cytosol] + Phosphatidylethanolamine (ditetradec-7-enoyl, n-C14:1) [periplasm]. Phosphatidylethanolamine transport via ABC system (n-C14:1, periplasm), encoded by WP_021022812.1 or WP_021023232.1.
- ATP [cytosol] + H2O [cytosol] + Phosphatidylethanolamine (dihexadecanoyl, n-C16:0) [cytosol] => ADP [cytosol] + H+ [cytosol] + Phosphate [cytosol] + Phosphatidylethanolamine (dihexadecanoyl, n-C16:0) [periplasm]. Phosphatidylethanolamine transport via ABC system (n-C16:0, periplasm), encoded by WP_021022812.1 or WP_021023232.1 or WP_037367506.1.
- ATP [cytosol] + H2O [cytosol] + Phosphatidylethanolamine (dihexadec-9enoyl, n-C16:1) [cytosol] => ADP [cytosol] + H+ [cytosol] + Phosphate [cytosol] + Phosphatidylethanolamine (dihexadec-9enoyl, n-C16:1) [periplasm]. Phosphatidylethanolamine transport via ABC system (n-C16:1, periplasm), encoded by WP_021022812.1 or WP_021023232.1 or WP_037367506.1.
- ATP [cytosol] + H2O [cytosol] + Phosphatidylethanolamine (dioctadecanoyl, n-C18:0) [cytosol] => ADP [cytosol] + H+ [cytosol] + Phosphate [cytosol] + Phosphatidylethanolamine (dioctadecanoyl, n-C18:0) [periplasm]. Phosphatidylethanolamine transport via ABC system (n-C18:0, periplasm), encoded by WP_021022812.1 or WP_021023232.1 or WP_037367506.1.
- ATP [cytosol] + H2O [cytosol] + Phosphatidylethanolamine (dioctadec-11-enoyl, n-C18:1) [cytosol] => ADP [cytosol] + H+ [cytosol] + Phosphate [cytosol] + Phosphatidylethanolamine (dioctadec-11-enoyl, n-C18:1) [periplasm]. Phosphatidylethanolamine transport via ABC system (n-C18:1, periplasm), encoded by WP_021022812.1 or WP_021023232.1 or WP_037367506.1.
- ATP [cytosol] + H2O [cytosol] + Phosphatidylglycerol (didodecanoyl, n-C12:0) [cytosol] => ADP [cytosol] + H+ [cytosol] + Phosphate [cytosol] + Phosphatidylglycerol (didodecanoyl, n-C12:0) [periplasm]. Phosphatidylglycerol transport via ABC system (n-C12:0, periplasm), encoded by WP_021022812.1 or WP_021023232.1.
- ATP [cytosol] + H2O [cytosol] + Phosphatidylglycerol (ditetradecanoyl, n-C14:0) [cytosol] => ADP [cytosol] + H+ [cytosol] + Phosphate [cytosol] + Phosphatidylglycerol (ditetradecanoyl, n-C14:0) [periplasm]. Phosphatidylglycerol transport via ABC system (n-C14:0, periplasm), encoded by WP_021022812.1 or WP_021023232.1.
- ATP [cytosol] + H2O [cytosol] + Phosphatidylglycerol (ditetradec-7-enoyl, n-C14:1) [cytosol] => ADP [cytosol] + H+ [cytosol] + Phosphate [cytosol] + Phosphatidylglycerol (ditetradec-7-enoyl, n-C14:1) [periplasm]. Phosphatidylglycerol transport via ABC system (n-C14:1, periplasm), encoded by WP_021022812.1 or WP_021023232.1.
- ATP [cytosol] + H2O [cytosol] + Phosphatidylglycerol (dihexadecanoyl, n-C16:0) [cytosol] => ADP [cytosol] + H+ [cytosol] + Phosphate [cytosol] + Phosphatidylglycerol (dihexadecanoyl, n-C16:0) [periplasm]. Phosphatidylglycerol transport via ABC system (n-C16:0, periplasm), encoded by WP_021022812.1 or WP_021023232.1.
- ATP [cytosol] + H2O [cytosol] + Phosphatidylglycerol (dihexadec-9-enoyl, n-C16:1) [cytosol] => ADP [cytosol] + H+ [cytosol] + Phosphate [cytosol] + Phosphatidylglycerol (dihexadec-9-enoyl, n-C16:1) [periplasm]. Phosphatidylglycerol transport via ABC system (n-C16:1, periplasm), encoded by WP_021022812.1 or WP_021023232.1.
- ATP [cytosol] + H2O [cytosol] + Phosphatidylglycerol (dioctadecanoyl, n-C18:0) [cytosol] => ADP [cytosol] + H+ [cytosol] + Phosphate [cytosol] + Phosphatidylglycerol (dioctadecanoyl, n-C18:0) [periplasm]. Phosphatidylglycerol transport via ABC system (n-C18:0, periplasm), encoded by WP_021022812.1 or WP_021023232.1.
- ATP [cytosol] + H2O [cytosol] + Phosphatidylglycerol (dioctadec-11-enoyl, n-C18:1) [cytosol] => ADP [cytosol] + H+ [cytosol] + Phosphate [cytosol] + Phosphatidylglycerol (dioctadec-11-enoyl, n-C18:1) [periplasm]. Phosphatidylglycerol transport via ABC system (n-C18:1, periplasm), encoded by WP_021022812.1 or WP_021023232.1.
- ATP [cytosol] + H2O [cytosol] + Phosphatidylglycerophosphate (didodecanoyl, n-C12:0) [cytosol] => ADP [cytosol] + H+ [cytosol] + Phosphate [cytosol] + Phosphatidylglycerophosphate (didodecanoyl, n-C12:0) [periplasm]. Phosphatidylglycerophosphate transport via ABC system (n-C12:0, periplasm), encoded by WP_021022812.1 or WP_021023232.1 or WP_037367506.1.
- ATP [cytosol] + H2O [cytosol] + Phosphatidylglycerophosphate (ditetradecanoyl, n-C14:0) [cytosol] => ADP [cytosol] + H+ [cytosol] + Phosphate [cytosol] + Phosphatidylglycerophosphate (ditetradecanoyl, n-C14:0) [periplasm]. Phosphatidylglycerophosphate transport via ABC system (n-C14:0, periplasm), encoded by WP_021022812.1 or WP_021023232.1.
- ATP [cytosol] + H2O [cytosol] + Phosphatidylglycerophosphate (ditetradec-7-enoyl, n-C14:1) [cytosol] => ADP [cytosol] + H+ [cytosol] + Phosphate [cytosol] + Phosphatidylglycerophosphate (ditetradec-7-enoyl, n-C14:1) [periplasm]. Phosphatidylglycerophosphate transport via ABC system (n-C14:1, periplasm), encoded by WP_021022812.1 or WP_021023232.1.
- ATP [cytosol] + H2O [cytosol] + Phosphatidylglycerophosphate (dihexadecanoyl, n-C16:0) [cytosol] => ADP [cytosol] + H+ [cytosol] + Phosphate [cytosol] + Phosphatidylglycerophosphate (dihexadecanoyl, n-C16:0) [periplasm]. Phosphatidylglycerophosphate transport via ABC system (n-C16:0, periplasm), encoded by WP_021022812.1 or WP_021023232.1 or WP_037367506.1.
- ATP [cytosol] + H2O [cytosol] + Phosphatidylglycerophosphate (dihexadec-9-enoyl, n-C16:1) [cytosol] => ADP [cytosol] + H+ [cytosol] + Phosphate [cytosol] + Phosphatidylglycerophosphate (dihexadec-9-enoyl, n-C16:1) [periplasm]. Phosphatidylglycerophosphate transport via ABC system (n-C16:1, periplasm), encoded by WP_021022812.1 or WP_021023232.1 or WP_037367506.1.
- ATP [cytosol] + H2O [cytosol] + Phosphatidylglycerophosphate (dioctadecanoyl, n-C18:0) [cytosol] => ADP [cytosol] + H+ [cytosol] + Phosphate [cytosol] + Phosphatidylglycerophosphate (dioctadecanoyl, n-C18:0) [periplasm]. Phosphatidylglycerophosphate transport via ABC system (n-C18:0, periplasm), encoded by WP_021022812.1 or WP_021023232.1 or WP_037367506.1.
- ATP [cytosol] + H2O [cytosol] + Phosphatidylglycerophosphate (dioctadec-11-enoyl, n-C18:1) [cytosol] => ADP [cytosol] + H+ [cytosol] + Phosphate [cytosol] + Phosphatidylglycerophosphate (dioctadec-11-enoyl, n-C18:1) [periplasm]. Phosphatidylglycerophosphate transport via ABC system (n-C18:1, periplasm), encoded by WP_021022812.1 or WP_021023232.1 or WP_037367506.1.
- ATP [cytosol] + H2O [cytosol] + Protoheme [cytosol] => ADP [cytosol] + H+ [cytosol] + Phosphate [cytosol] + Protoheme [periplasm]. Protoheme transport via ABC system (periplasm) (EC 3.6.3.41), encoded by (WP_021022911.1 and WP_021022912.1 and WP_021024185.1) or (WP_021023085.1 and WP_021023086.1 and WP_021023087.1).
- H+ [periplasm] + L-Phenylalanine [periplasm] <=> H+ [cytosol] + L-Phenylalanine [cytosol]. L-phenylalanine reversible transport via proton symport (periplasm), encoded by WP_081754576.1.
- Sodium [periplasm] + Propionate (n-C3:0) [periplasm] => Sodium [cytosol] + Propionate (n-C3:0) [cytosol]. Na+/Propionate symporter (periplasm), encoded by WP_025744432.1.
- H+ [periplasm] + Phenylpropanoate [periplasm] <=> H+ [cytosol] + Phenylpropanoate [cytosol]. 3-phenylpropionate transport via proton symport, reversible (periplasm), encoded by WP_021024103.1.
- ATP [cytosol] + H2O [cytosol] + L-Prolinylglycine [periplasm] => ADP [cytosol] + H+ [cytosol] + Phosphate [cytosol] + L-Prolinylglycine [cytosol]. L-Prolinylglycine (Pro-Gly) transport via ABC system (periplasm), encoded by WP_021022168.1 and WP_021022169.1 and WP_021022382.1 and WP_021022386.1 and WP_051503264.1.
- H+ [periplasm] + L-Proline [periplasm] <=> H+ [cytosol] + L-Proline [cytosol]. L-proline reversible transport via proton symport (periplasm), no gene assigned.
- Sodium [periplasm] + L-Proline [periplasm] => Sodium [cytosol] + L-Proline [cytosol]. Na+/Proline-L symporter (periplasm), encoded by WP_025744432.1.
- ATP [cytosol] + H2O [cytosol] + Salmochelin-S4 [cytosol] => ADP [cytosol] + H+ [cytosol] + Phosphate [cytosol] + Salmochelin-S4 [periplasm]. Salmochelin S4 transport via ABC system periplasm, encoded by WP_037367506.1.
- Sodium [periplasm] + L-Serine [periplasm] => Sodium [cytosol] + L-Serine [cytosol]. L-serine via sodium symport (periplasm), encoded by WP_028569616.1.
- Spermidine [cytosol] + H+ [periplasm] => H+ [cytosol] + Spermidine [periplasm]. Spermidine transport out via proton antiport (periplasm), encoded by WP_021024077.1.
- 3 H+ [periplasm] + D-tartrate [periplasm] => 3 H+ [cytosol] + D-tartrate [cytosol]. D-tartrate transport via proton symport (3 H) (periplasm), encoded by WP_021023951.1.
- ATP [cytosol] + H2O [cytosol] + Taurine [periplasm] => ADP [cytosol] + H+ [cytosol] + Phosphate [cytosol] + Taurine [cytosol]. Taurine transport via ABC system (periplasm) (EC 3.6.3.36), no gene assigned.
- H+ [periplasm] + L-Threonine [periplasm] <=> H+ [cytosol] + L-Threonine [cytosol]. L-threonine reversible transport via proton symport (periplasm), no gene assigned.
- Sodium [periplasm] + L-Threonine [periplasm] => Sodium [cytosol] + L-Threonine [cytosol]. L-threonine  via sodium symport (periplasm), encoded by WP_028569616.1.
- Toluene [periplasm] <=> Toluene [cytosol]. Toluene transport via diffusion, no gene assigned.
- H+ [periplasm] + L-Tyrosine [periplasm] <=> H+ [cytosol] + L-Tyrosine [cytosol]. L-tyrosine reversible transport via proton symport (periplasm), encoded by WP_021022402.1 or WP_081754576.1.
- H+ [periplasm] + 4-Hydroxybenzoate [periplasm] <=> 4-Hydroxybenzoate [cytosol] + H+ [cytosol]. UHBZ1t LPAREN pp RPAREN, no gene assigned.
- Urea [periplasm] <=> Urea [cytosol]. Urea transport via facilitate diffusion (periplasm), encoded by WP_025744339.1.
- H+ [periplasm] + L-Valine [periplasm] <=> H+ [cytosol] + L-Valine [cytosol]. L-valine reversible transport via proton symport (periplasm), no gene assigned.
- Ornithine [cytosol] + L-Arginine [periplasm] <=> L-Arginine [cytosol] + Ornithine [periplasm]. Arginine/ornithine antiporter (periplasm), no gene assigned.
- L-Arginine [cytosol] + H+ [periplasm] => H+ [cytosol] + L-Arginine [periplasm]. L-arginine transport out via proton antiport (cytoplasm to periplasm), encoded by WP_051109689.1.
- H+ [periplasm] + D Arabinose [periplasm] => H+ [cytosol] + D Arabinose [cytosol]. D-arabinose transport via proton symport (periplasm), encoded by WP_021022638.1.
- H+ [periplasm] + D Arabinose [cytosol] => H+ [cytosol] + D Arabinose [periplasm]. D-arabinose transport via proton antiport (periplasm), encoded by WP_021023171.1.
- Formate [periplasm] + H+ [periplasm] => Formate [cytosol] + H+ [cytosol]. Formate transport via proton symport (uptake only, periplasm), encoded by WP_021023995.1.
- Formate [cytosol] => Formate [periplasm]. Formate transport via diffusion (cytoplasm to periplasm), encoded by WP_021023995.1.
- Formate [cytosol] + Oxalate [periplasm] <=> Oxalate [cytosol] + Formate [periplasm]. Oxalate:Formate antiporter (periplasm), no gene assigned.
- ATP [cytosol] + Reduced glutathione [cytosol] + H2O [cytosol] => ADP [cytosol] + H+ [cytosol] + Phosphate [cytosol] + Reduced glutathione [periplasm]. Glutathione export via ABC system (cytoplasm to periplasm), encoded by WP_021023825.1.
- ATP [cytosol] + H2O [cytosol] + Reduced glutathione [periplasm] => ADP [cytosol] + Reduced glutathione [cytosol] + H+ [cytosol] + Phosphate [cytosol]. Reduced glutathione via ABC system (periplasm), no gene assigned.
- H+ [cytosol] + Indole [cytosol] => H+ [periplasm] + Indole [periplasm]. Indole transport via proton symport, irreversible (periplasm), encoded by WP_021023704.1 or WP_021023939.1.
- H+ [periplasm] + Indole [periplasm] <=> H+ [cytosol] + Indole [cytosol]. Indole transport via proton symport, reversible (periplasm), no gene assigned.